Flavin Biosynthesis (PW685737)

Organism: Bacteroides sp. 2_2_4
Category: Metabolic
Propagated by homology from PW001971

Description:
The process of flavin biosynthesis starts with GTP being metabolized by interacting with 3 molecules of water through a GTP cyclohydrolase resulting in a release of formic acid, a pyrophosphate, two hydrog ions and 2,5-diamino-6-(5-phospho-D-ribosylamino)pyrimidin-4(3H)-one or 2,5-Diamino-6-hydroxy-4-(5-phosphoribosylamino)pyrimidine. Either of these compounds interacts with a water molecule and a hydrogen ion through a fused diaminohydroxyphosphoribosylaminopyrimidine deaminase / 5-amino-6-(5-phosphoribosylamino)uracil reductase resulting in an ammonium and 5-amino-6-(5-phospho-D-ribosylamino)uracil. This compound then interacts with a hydrogen ion through a NADPH dependent fused diaminohydroxyphosphoribosylaminopyrimidine deaminase / 5-amino-6-(5-phosphoribosylamino)uracil reductase resulting in the release of a NADP and a 5-amino-6-(5-phospho-D-ribitylamino)uracil. This compound then interacts with a water molecule through a 5-amino-6-(5-phospho-D-ribitylamino)uracil phosphatase resulting in a release of a phosphate, and a 5-amino-6-(D-ribitylamino)uracil. D-ribulose 5-phosphate interacts with a3,4-dihydroxy-2-butanone 4-phosphate synthase resulting in the release of formic acid, a hydrogen ion and 1-deoxy-L-glycero-tetrulose 4-phosphate. A 5-amino-6-(D-ribitylamino)uracil and 1-deoxy-L-glycero-tetrulose 4-phosphate interact through a 6,7-dimethyl-8-ribityllumazine synthase resulting in the release of 2 water molecules, a phosphate, a hydrogen ion and a 6,7-dimethyl-8-(1-D-ribityl)lumazine. The latter compound then interacts with a hydrogen ion through a riboflavin synthase resulting in the release of a riboflavin and a 5-amino-6-(d-ribitylamino)uracil. The riboflavin is then phosphorylated through an ATP dependent riboflavin kinase resulting in the release of a ADP, a hydrogen ion and a FLAVIN MONONUCLEOTIDE. The flavin mononucleotide interad with a hydrogen ion and an ATP through the riboflavin kinase resulting in the release of a pyrophosphate and Flavin Adenine dinucleotide. This compound is then exported into the periplasm through a FMN/FAD exporter.

Reactions among these elements:
1. 6,7-Dimethyl-8-(1-D-ribityl)lumazine + Hydrogen Ion => Riboflavin + 5-Amino-6-ribitylamino uracil; enzyme: riboflavin synthase
2. 5-Amino-6-ribitylamino uracil + 3,4-Dihydroxy-2-butanone-4-P => 6,7-Dimethyl-8-(1-D-ribityl)lumazine + 2 Water + Phosphate; enzyme: riboflavin synthase

Proteins:
Transporter; GTP cyclohydrolase 1; Riboflavin biosynthesis protein ribD; riboflavin synthase

Genes in the diagram:
folE, ribD, ribF

Compounds and other labels in the diagram:
1-Deoxy-L-glycero-tetrulose 4-phosphate; 2,5-Diamino-6-(5'-phosphoribosylamino)-4-pyrimidineone; 2,5-Diamino-6-hydroxy-4-(5-phosphoribosylamino)pyrimidine; 3,4-Dihydroxy-2-butanone-4-P; 4Fe-4S; 5-Amino-6-(5'-phosphoribitylamino)uracil; 5-Amino-6-(5'-phosphoribosylamino)uracil; 5-Amino-6-ribitylamino uracil; 6,7-Dimethyl-8-(1-D-ribityl)lumazine; Adenosine diphosphate; Adenosine triphosphate; Ammonium; D-Ribulose 5-phosphate; FAD; Flavin Mononucleotide; Formic acid; Guanosine triphosphate; Hydrogen Ion; Magnesium; NADP; NADPH; Phosphate; Protein; Pyrophosphate; Riboflavin; Riboflavin reduced; Siroheme; Water